Clusters of the STRING functional association network
Organism: Thermococcus paralvinellae
Each line gives the genes, then the name.

TES1_RS01550, TES1_RS01555, TES1_RS01560, TES1_RS01565, TES1_RS01570, TES1_RS01575 -> Mixed, incl. Glycerophosphodiester phosphodiesterase domain, and Acid phosphatase homologues
TES1_RS00115, tnpA, TES1_RS00125, TES1_RS00130, TES1_RS01250, TES1_RS02830, crcB, TES1_RS02840, TES1_RS02845, TES1_RS02850, TES1_RS02855, TES1_RS10710, TES1_RS02865, cas6, TES1_RS02875, TES1_RS02880, cas7i, cas5b, TES1_RS02895, cas4, TES1_RS03725, cas2, cas1, TES1_RS05315, TES1_RS09930, TES1_RS10555, TES1_RS10565 -> Mixed, incl. Response to virus, and Transposition
TES1_RS02830, crcB, TES1_RS02840, TES1_RS02845, TES1_RS02850, TES1_RS02855, TES1_RS10710, TES1_RS02865, cas6, TES1_RS02875, TES1_RS02880, cas7i, cas5b, TES1_RS02895, cas2, cas1, cas4, TES1_RS05315 -> Mixed, incl. Response to virus, and Peptidase family M54
TES1_RS02830, crcB, TES1_RS02840, TES1_RS02845, TES1_RS02850, TES1_RS02855 -> Mixed, incl. Fluoride transmembrane transport, and PFTB repeat
cas6, cas7i, cas5b, TES1_RS02895, cas2, cas1, cas4 -> Response to virus
tnpA, TES1_RS00125, TES1_RS01250, TES1_RS09930, TES1_RS10565 -> Transposition
TES1_RS01700, TES1_RS01705, rpoA2, rpoL, TES1_RS10280 -> RNA polymerase
TES1_RS04095, TES1_RS04105, TES1_RS04110, TES1_RS08220, TES1_RS08225, TES1_RS09135, TES1_RS09140, TES1_RS09145, TES1_RS09485, TES1_RS09490, TES1_RS09500, TES1_RS09725, TES1_RS09730 -> Mixed, incl. AsnC-type HTH domain, and Rotamase
TES1_RS04095, TES1_RS04105, TES1_RS04110, TES1_RS08220, TES1_RS08225 -> Calcium ion binding, and Transmembrane
TES1_RS09135, TES1_RS09140, TES1_RS09145, TES1_RS09485, TES1_RS09490, TES1_RS09500 -> Mixed, incl. AAA domain, and PHP domain
TES1_RS10695, TES1_RS00010, TES1_RS11010, TES1_RS00015, TES1_RS00020, TES1_RS00025, TES1_RS00030, TES1_RS00035, TES1_RS00040, TES1_RS00045, TES1_RS00050, TES1_RS00055, TES1_RS00060, TES1_RS00065, TES1_RS00070, TES1_RS00075, TES1_RS00085, TES1_RS00090, TES1_RS00095, thpR, TES1_RS09735, TES1_RS09740, TES1_RS09745, TES1_RS09750, TES1_RS09755, TES1_RS09760 -> Mostly uncharacterized, incl. ATPase, AAA-3, and Domain of unknown function DUF58
TES1_RS10695, TES1_RS00010, TES1_RS11010, TES1_RS00015, TES1_RS00020, TES1_RS00025, TES1_RS00030, TES1_RS00035, TES1_RS00040, TES1_RS00045, TES1_RS00050, TES1_RS00055, TES1_RS00060, TES1_RS00065, TES1_RS00070, TES1_RS00075 -> Mixed, incl. Rubrerythrin, diiron-binding domain, and PIN-like domain superfamily
TES1_RS00025, TES1_RS00030, TES1_RS00035, TES1_RS00040, TES1_RS00045, TES1_RS00050, TES1_RS00055 -> Mixed, incl. ATPase, AAA-3, and Domain of unknown function DUF58
TES1_RS10695, TES1_RS00010, TES1_RS11010, TES1_RS00015, TES1_RS00020 -> N6-(1,2-dicarboxyethyl)AMP AMP-lyase (fumarate-forming) activity, and PIN-like domain superfamily
TES1_RS09740, TES1_RS09745, TES1_RS09750, TES1_RS09755, TES1_RS09760 -> Mixed, incl. ATPase, AAA-3, and Domain of unknown function DUF58
TES1_RS02235, TES1_RS02240, TES1_RS02245, TES1_RS02250, TES1_RS02255, TES1_RS02260, TES1_RS02265, TES1_RS02270, TES1_RS02275, TES1_RS02280, TES1_RS04500, TES1_RS04505, TES1_RS04510, TES1_RS08045, TES1_RS08050 -> Mixed, incl. Lysine exporter LysO, and Rubrerythrin
TES1_RS02250, TES1_RS02255, TES1_RS02260, TES1_RS02265, TES1_RS02270, TES1_RS02275, TES1_RS02280 -> Mixed, incl. Lysine exporter LysO, and Winged helix-turn-helix DNA-binding
TES1_RS04500, TES1_RS04505, TES1_RS04510, TES1_RS08045, TES1_RS08050 -> Mixed, incl. NagB/RpiA transferase-like, and CGP-CTERM domain
ileS, TES1_RS00820, leuS, glyS, ychF, pheS, pheT, metG, valS, argS, thrS, serS, tyrS, asnS, hisS, trpS -> tRNA aminoacylation
TES1_RS05590, TES1_RS05595, TES1_RS05600, TES1_RS05755, TES1_RS05765, TES1_RS05770, TES1_RS08515 -> Mixed, incl. Sporulation, and OsmC/Ohr family
TES1_RS01835, TES1_RS01840, TES1_RS01845, TES1_RS04770, TES1_RS04780, TES1_RS08630, TES1_RS08635, TES1_RS08640, TES1_RS08655, TES1_RS08660, TES1_RS08665, TES1_RS09015, TES1_RS09020, TES1_RS09025, TES1_RS09035, TES1_RS09040, TES1_RS09045, TES1_RS09050 -> Mostly uncharacterized, incl. Transcriptional regulator PadR-like family, and Cell motility
TES1_RS01835, TES1_RS01840, TES1_RS01845, TES1_RS04770, TES1_RS04780, TES1_RS09015, TES1_RS09020, TES1_RS09025, TES1_RS09035, TES1_RS09040, TES1_RS09045, TES1_RS09050 -> Mixed, incl. Transcriptional regulator PadR-like family, and Cell motility
TES1_RS09015, TES1_RS09020, TES1_RS09025, TES1_RS09035, TES1_RS09040, TES1_RS09045, TES1_RS09050 -> Mixed, incl. Cell motility, and Conserved hypothetical protein 95
ileS, leuS, glyS, pheS, pheT, metG, valS, argS, serS, tyrS, trpS -> Aminoacyl-tRNA synthetase, class I, conserved site, and phenylalanine-tRNA ligase activity
TES1_RS08630, TES1_RS08635, TES1_RS08640, TES1_RS08655, TES1_RS08660, TES1_RS08665 -> Mixed, incl. AI-2E family transporter, and Tetratricopeptide-like helical domain superfamily
TES1_RS06635, TES1_RS06640, TES1_RS06645, TES1_RS08555, TES1_RS08560, TES1_RS08565, TES1_RS08570 -> Mixed, incl. N-acetylneuraminate metabolic process, and Lrp/AsnC ligand binding domain
ileS, leuS, metG, valS, argS -> Aminoacyl-tRNA synthetase, class Ia, anticodon-binding
TES1_RS01210, TES1_RS02325, amrS, TES1_RS02340, TES1_RS02345, TES1_RS02350, TES1_RS06680, TES1_RS06685, TES1_RS06690, TES1_RS06695, TES1_RS07580, TES1_RS07585, TES1_RS07590, TES1_RS07595, TES1_RS08540 -> Mixed, incl. Cellular transition metal ion homeostasis, and S-layer protein
TES1_RS06680, TES1_RS06685, TES1_RS06690, TES1_RS06695, TES1_RS07580, TES1_RS07585, TES1_RS07590, TES1_RS07595 -> Mixed, incl. Cellular transition metal ion homeostasis, and Cytochrome b561/ferric reductase transmembrane
TES1_RS01210, TES1_RS02325, amrS, TES1_RS02340, TES1_RS02345, TES1_RS02350, TES1_RS08540 -> Mixed, incl. S-layer protein, and Pyruvate-formate lyase-activating enzyme, predicted
TES1_RS04155, TES1_RS04160, TES1_RS04165, TES1_RS04170, TES1_RS04175 -> Mixed, incl. Helix-turn-helix domain, and DNA replication, synthesis of RNA primer
cca, TES1_RS10780, pfdB, spt5, dnaG, pcn, rfcL, rfcS, endA, rnhB, topA, TES1_RS03605, TES1_RS05740, pfdA, fen, nac, pol, priL, priS, polB, TES1_RS09590, radA, nucS, TES1_RS10210, spt4, thsB -> Mixed, incl. DNA replication, and Chaperone
TES1_RS10780, pcn, rfcL, rfcS, rnhB, topA, TES1_RS03605, TES1_RS05740, fen, pol, priL, priS, polB, TES1_RS09590, radA, nucS, TES1_RS10210 -> DNA replication, and Cdc6, C-terminal
TES1_RS10780, pcn, rfcL, rfcS, rnhB, fen, pol, priL, priS, polB, TES1_RS09590 -> DNA replication
pcn, fen, pol, priL, priS, polB -> DNA replication
cca, spt5, dnaG, endA, nac, spt4 -> Mixed, incl. poly(A) binding, and tRNA 3-end processing
psmB, glpK, TES1_RS03005, TES1_RS03525, pan, psmB-2 -> Proteasome, and Histone modification
TES1_RS01980, trm1, pepQ, pelA, taw22, trm5b, taw2, dphB, taw3, dph2, taw1, taw3-2 -> Mixed, incl. SAM-dependent methyltransferase TRM5/TYW2-type, and Methyltransferase TYW3
taw22, taw2, taw3, taw1, taw3-2 -> Methyltransferase TYW3, and SAM-dependent methyltransferase TRM5/TYW2-type
TES1_RS01260, rnp3, rnp2, pcc1, rnp4 -> Ribonuclease P complex, and RNA binding
